Organism: Odobenus rosmarus divergens. Proteins placed by automatic annotation (unreviewed entries).

Sub-pathway: sn-glycerol 3-phosphate from glycerol
Step 1 of 1: glycerol kinase (EC 2.7.1.30). Genes: GK5 (A0A2U3VQ92)
  glycerol + ATP = sn-glycerol 3-phosphate + ADP + H(+) [RHEA:21644]

Not placed at a step:
Other members. Genes: GK2 (A0A2U3WF86), GK (A0A2U3X2N9)

Pathway: glycerol degradation via glycerol kinase pathway (polyol metabolism) in Odobenus rosmarus divergens.
